Cell wall organisation > hemicellulose > heteromannan > biosynthesis > mannan synthase activities > mannan synthase (CSLA)
Spirodela polyrhiza, MapMan bin assignment (PLAZA 5.0)

Identifier: 21.2.3.1.1.1
Parent bin: Cell wall organisation > hemicellulose > heteromannan > biosynthesis > mannan synthase activities

Genes assigned to this bin (10):
Spipo9G0033000 Spipo14G0044800 Spipo16G0038400 Spipo0G0051600 Spipo0G0050900 Spipo4G0024400 Spipo0G0051000 Spipo0G0010200 Spipo0G0051200 Spipo3G0050000
